Gemmobacter-aquarius (paromita98/RECONSTRUCTION-OF-GENOME-SCALE-METABOLIC-MODEL): menaquinol-11 biosynthesis
Organism: Paragemmobacter aquarius
3 reactions and 1 gene.

1. rxn04674 (rxn04674_c0), EC 2.1.1.163
   S-Adenosyl-L-methionine + Demethylphylloquinone -> H+ + S-Adenosyl-homocysteine + Vitamin K1  (cytosol)
   Genes: NZ_CP028918_1_3691694_3690951

2. S-adenosylmethione:2-demthylmenaquinole methyltransferase (menaquinone 8) (rxn08130_c0), EC 2.1.1.163
   S-Adenosyl-L-methionine + 2-Demethylmenaquinol 8 -> H+ + S-Adenosyl-homocysteine + Menaquinol 8  (cytosol)
   Genes: NZ_CP028918_1_3691694_3690951

3. RXN-9220 (rxn25456_c0), EC 2.1.1.163
   S-Adenosyl-L-methionine + 2-[(2E,6E,10E,14E,18E)-3,7,11,15,19,23-hexamethyltetracosa-2,6,10,14,18,22-hexaen-1-yl]naphthalene-1,4-diol -> H+ + S-Adenosyl-homocysteine + Menaquinol6  (cytosol)
   Genes: NZ_CP028918_1_3691694_3690951